Regulon: Sobic.007G211000 targets
Species: Sorghum bicolor
Database: PlantRegMap
Method: promoter motif matches that lie in conserved elements or pass the FunTFBS conservation filter

Targets with a functional binding site (FunTFBS) (8):
Sobic.002G192500, Sobic.002G226400, Sobic.004G250000, Sobic.010G184100, Sobic.003G134300, Sobic.003G163900, Sobic.004G320800, Sobic.006G230700

Targets with a motif in a conserved element (146):
Sobic.001G041300, Sobic.001G056100, Sobic.001G073500, Sobic.001G074400, Sobic.001G077600, Sobic.001G078200, Sobic.001G078700, Sobic.001G093200, Sobic.001G108000, Sobic.001G183500, Sobic.001G201500, Sobic.001G208600, Sobic.001G293000, Sobic.001G299400, Sobic.001G328800, Sobic.001G355000, Sobic.001G384600, Sobic.001G387600, Sobic.001G395000, Sobic.001G405300, Sobic.001G411100, Sobic.001G411200, Sobic.001G431100, Sobic.001G440600, Sobic.001G451400,
Sobic.001G469300, Sobic.001G488500, Sobic.001G492200, Sobic.001G492300, Sobic.001G498000, Sobic.001G529600, Sobic.002G136500, Sobic.002G213500, Sobic.002G256300, Sobic.002G261700, Sobic.002G275100, Sobic.002G294600, Sobic.002G332750, Sobic.002G336000, Sobic.002G350700, Sobic.003G026400, Sobic.003G037000, Sobic.003G055300, Sobic.003G062800, Sobic.003G075901, Sobic.003G127400, Sobic.003G138400, Sobic.003G146400, Sobic.003G146700, Sobic.003G159700,
Sobic.003G184300, Sobic.003G185600, Sobic.003G210900, Sobic.003G211100, Sobic.003G219700, Sobic.003G252400, Sobic.003G262650, Sobic.003G269700, Sobic.003G295500, Sobic.003G327950, Sobic.003G343900, Sobic.003G355500, Sobic.003G375800, Sobic.003G382300, Sobic.003G407300, Sobic.003G431700, Sobic.004G034100, Sobic.004G079000, Sobic.004G100700, Sobic.004G132100, Sobic.004G156000, Sobic.004G163300, Sobic.004G187900, Sobic.004G237000, Sobic.004G245850,
Sobic.004G247700, Sobic.004G251100, Sobic.004G281800, Sobic.004G310600, Sobic.004G316500, Sobic.004G327200, Sobic.004G327800, Sobic.004G352600, Sobic.005G011500, Sobic.005G083000, Sobic.005G114400, Sobic.005G230500, Sobic.006G002800, Sobic.006G046900, Sobic.006G053700, Sobic.006G075400, Sobic.006G090000, Sobic.006G091200, Sobic.006G092400, Sobic.006G097400, Sobic.006G128300, Sobic.006G128400, Sobic.006G135100, Sobic.006G143400, Sobic.006G143900,
Sobic.006G156500, Sobic.006G156600, Sobic.006G163650, Sobic.006G167900, Sobic.006G168000, Sobic.006G171000, Sobic.006G184700, Sobic.006G189400, Sobic.006G202300, Sobic.006G202600, Sobic.006G204300, Sobic.006G215600, Sobic.006G220600, Sobic.006G240600, Sobic.006G247100, Sobic.006G270100, Sobic.006G275700, Sobic.006G276200, Sobic.007G047500, Sobic.007G050200, Sobic.007G054100, Sobic.007G113600, Sobic.007G122500, Sobic.007G125500, Sobic.008G046500,
Sobic.008G054000, Sobic.008G140600, Sobic.008G143000, Sobic.008G159400, Sobic.009G032800, Sobic.009G064300, Sobic.009G072000, Sobic.009G092300, Sobic.009G113600, Sobic.009G113700, Sobic.009G174600, Sobic.009G187700, Sobic.009G215700, Sobic.009G224000, Sobic.009G225100, Sobic.010G021100, Sobic.010G094900, Sobic.010G154900, Sobic.010G199500, Sobic.010G245200, Sobic.010G267400
